Organism: Homo sapiens

Components:
HLA-DQB1 (HLA class II histocompatibility antigen, DQ beta 1 chain, UniProt P01920)
DNAJB14 (DnaJ homolog subfamily B member 14, UniProt Q8TBM8)

hu.MAP: huMAP3_03262.1
Evidence: machine learning method evidence used in automatic assertion (ECO:0008004)

Complex: Predicted complex DNAJB14-HLA-DQB1
Complex Portal accession: CPX-22600